Transport in Halomonas huangheensis BJGMM B45
Subsystem of EMBL GEMs Halomonas huangheensis BJGMM B45, a genome-scale metabolic model of Halomonas huangheensis BJGMM B45. It holds 72 reactions and 86 genes.
The model file names no subsystems; reactions are grouped by the subsystem or pathway that their identifiers have in BiGG, VMH, KEGG or MetaCyc, so a group may be only a fragment of its pathway.

reaction | equation | compartment | EC | gene rule | PMID
2PGLYCt6: 2 Phosphoglycolate transport inout via proton symport | H+ [extracellular space] + 2-Phosphoglycolate [extracellular space] <-> 2-Phosphoglycolate [cytosol] + H+ [cytosol] | several | - | - | -
ACGApts: N-Acetyl-D-glucosamine transport via PEP:Pyr PTS | Phosphoenolpyruvate [cytosol] + N-Acetyl-D-glucosamine [extracellular space] -> N-Acetyl-D-glucosamine 6-phosphate [cytosol] + Pyruvate [cytosol] | several | - | WP_021820234.1 and WP_021820425.1 and WP_021820721.1 | -
ADNt2: Adenosine transport in via proton symport | Adenosine [extracellular space] + H+ [extracellular space] -> Adenosine [cytosol] + H+ [cytosol] | several | - | WP_021818811.1 | -
ARBabc: L-arabinose transport via ABC system | ATP [cytosol] + H2O [cytosol] + L-Arabinose [extracellular space] -> ADP [cytosol] + L-Arabinose [cytosol] + H+ [cytosol] + Phosphate [cytosol] | several | 3.6.3.17 | WP_021821136.1 and WP_021821137.1 and WP_051995814.1 | -
ARBt2r: L-arabinose transport via proton symport | L-Arabinose [extracellular space] + H+ [extracellular space] <-> L-Arabinose [cytosol] + H+ [cytosol] | several | - | WP_021819753.1 or WP_021821123.1 | -
ASPt2r: L aspartate reversible transport via proton symport | L-Aspartate [extracellular space] + H+ [extracellular space] <-> L-Aspartate [cytosol] + H+ [cytosol] | several | - | WP_021819243.1 | -
BTDt_RR: R R  butanediol transport | R R 2 3 Butanediol [cytosol] <-> R R 2 3 Butanediol [extracellular space] | several | - | - | -
CHLabc: Choline transport via ABC system | ATP [cytosol] + H2O [cytosol] + Choline [extracellular space] -> ADP [cytosol] + Choline [cytosol] + H+ [cytosol] + Phosphate [cytosol] | several | - | WP_021817637.1 and WP_021817638.1 and WP_021817640.1 and WP_081694574.1 | -
CRNabc: L-carnitine transport via ABC system | ATP [cytosol] + H2O [cytosol] + L-Carnitine [extracellular space] -> ADP [cytosol] + L-Carnitine [cytosol] + H+ [cytosol] + Phosphate [cytosol] | several | - | - | -
CRO4t3: Chromate transport out via proton antiport | H+ [extracellular space] + Chromate [cytosol] -> H+ [cytosol] + Chromate [extracellular space] | several | - | WP_021820585.1 or WP_021820586.1 | -
CSNt2: Cytosine transport in via proton symport | Cytosine [extracellular space] + H+ [extracellular space] -> Cytosine [cytosol] + H+ [cytosol] | several | - | WP_021819689.1 | -
CYTDt2: Cytidine transport in via proton symport | Cytidine [extracellular space] + H+ [extracellular space] -> Cytidine [cytosol] + H+ [cytosol] | several | - | WP_021818811.1 | -
DACTt3: Diacetyl transport out via proton antiport | H+ [extracellular space] + Diacetyl [cytosol] -> H+ [cytosol] + Diacetyl [extracellular space] | several | - | - | -
DALAt2r: D-alanine transport via proton symport | D-Alanine [extracellular space] + H+ [extracellular space] <-> D-Alanine [cytosol] + H+ [cytosol] | several | - | WP_021817071.1 or WP_021817434.1 or WP_021818908.1 | -
DSERt2: D-serine transport via proton symport | H+ [extracellular space] + D-Serine [extracellular space] <-> H+ [cytosol] + D-Serine [cytosol] | several | - | WP_021817434.1 | -
FE2abc: Iron (II) transport via ABC system | ATP [cytosol] + H2O [cytosol] + Fe2+ [extracellular space] -> ADP [cytosol] + Fe2+ [cytosol] + H+ [cytosol] + Phosphate [cytosol] | several | - | WP_031207233.1 and WP_081694582.1 | -
FE3abc: Iron (III) transport via ABC system | ATP [cytosol] + H2O [cytosol] + Fe3+ [extracellular space] -> ADP [cytosol] + Fe3+ [cytosol] + H+ [cytosol] + Phosphate [cytosol] | several | 3.6.3.30 | WP_031207233.1 and WP_081694582.1 | -
FEDCabc: Iron  III  dicitrate transport via ABC system | ATP [cytosol] + H2O [cytosol] + 2 Citrate [extracellular space] + Fe3+ [extracellular space] -> ADP [cytosol] + 2 Citrate [cytosol] + Fe3+ [cytosol] + H+ [cytosol] + Phosphate [cytosol] | several | - | WP_021818574.1 and WP_021818575.1 and WP_021818576.1 | -
FRUpts: D-fructose transport via PEP:Pyr PTS | Phosphoenolpyruvate [cytosol] + D-Fructose [extracellular space] -> D-Fructose 1-phosphate [cytosol] + Pyruvate [cytosol] | several | - | WP_021820723.1 or (WP_021818479.1 and WP_031207513.1) or (WP_021820234.1 and WP_021820721.1 and WP_021820723.1) | -
FRUt3: D-fructose transport in via proton symport (periplasm) | D-Fructose [periplasm] + H+ [periplasm] -> D-Fructose [cytosol] + H+ [cytosol] | several | - | WP_021819196.1 | -
GALCTNt2r: D-galactonate transport via proton symport, reversible | D-Galactonate [extracellular space] + H+ [extracellular space] <-> D-Galactonate [cytosol] + H+ [cytosol] | several | - | WP_031208688.1 | -
GALCTRt2: Galactarate transport in via proton symport | H+ [extracellular space] + D Galactarate [extracellular space] -> H+ [cytosol] + D Galactarate [cytosol] | several | - | - | -
GALt2: D galactose transport in via proton symport | D-Galactose [extracellular space] + H+ [extracellular space] -> D-Galactose [cytosol] + H+ [cytosol] | several | - | WP_021819753.1 | -
GALURt2r: D-galacturonate transport via proton symport, reversible | D-Galacturonate [extracellular space] + H+ [extracellular space] <-> D-Galacturonate [cytosol] + H+ [cytosol] | several | - | WP_031208688.1 | -
GLCabc: D-glucose transport via ABC system | ATP [cytosol] + H2O [cytosol] + D-Glucose [extracellular space] -> ADP [cytosol] + D-Glucose [cytosol] + H+ [cytosol] + Phosphate [cytosol] | several | 3.6.3.17 | WP_021818095.1 and WP_021818096.1 and WP_021819416.1 | -
GLCNt2r: D-gluconate transport via proton symport, reversible | D-Gluconate [extracellular space] + H+ [extracellular space] <-> D-Gluconate [cytosol] + H+ [cytosol] | several | - | WP_081694671.1 | -
GLCURt2r: D-glucuronate transport via proton symport, reversible | D-Glucuronate [extracellular space] + H+ [extracellular space] <-> D-Glucuronate [cytosol] + H+ [cytosol] | several | - | WP_031208688.1 | -
GLNabc: L-glutamine transport via ABC system | ATP [cytosol] + H2O [cytosol] + L-Glutamine [extracellular space] -> ADP [cytosol] + L-Glutamine [cytosol] + H+ [cytosol] + Phosphate [cytosol] | several | 3.6.3.21 | WP_021819504.1 and WP_021819505.1 and WP_031208156.1 | -
GLUabc: L-glutamate transport via ABC system | ATP [cytosol] + H2O [cytosol] + L-Glutamate [extracellular space] -> ADP [cytosol] + L-Glutamate [cytosol] + H+ [cytosol] + Phosphate [cytosol] | several | 3.6.3.21 | WP_021819562.1 and WP_031208156.1 | -
GLUt2r: L glutamate transport via proton symport  reversible | L-Glutamate [extracellular space] + H+ [extracellular space] <-> L-Glutamate [cytosol] + H+ [cytosol] | several | - | WP_021819243.1 or WP_021820809.1 | -
GLUt4: Na+/glutamate symport | L-Glutamate [extracellular space] + Sodium [extracellular space] -> L-Glutamate [cytosol] + Sodium [cytosol] | several | - | WP_021819243.1 | -
GLYabcpp: Glycine transport via ABC system | ATP [cytosol] + H2O [cytosol] + Glycine [periplasm] -> ADP [cytosol] + Glycine [cytosol] + H+ [cytosol] + Phosphate [cytosol] | several | - | WP_031208018.1 and WP_031208019.1 and WP_031208021.1 and WP_081694675.1 | -
GLYBabc: Glycine betaine transport via ABC system | ATP [cytosol] + H2O [cytosol] + Glycine betaine [extracellular space] -> ADP [cytosol] + Glycine betaine [cytosol] + H+ [cytosol] + Phosphate [cytosol] | several | - | WP_021817637.1 and WP_021817638.1 and WP_021817640.1 and WP_081694574.1 | -
GLYBt2r: Glycine betaine transport via proton symport, reversible | Glycine betaine [extracellular space] + H+ [extracellular space] <-> Glycine betaine [cytosol] + H+ [cytosol] | several | - | WP_021818105.1 or WP_081694586.1 | -
GLYCt1: Glycerol transport via uniport (facilitated diffusion) | Glycerol [extracellular space] -> Glycerol [cytosol] | several | - | WP_021821019.1 | -
HDCAt2: Hexadecanoate transport via proton symport | H+ [extracellular space] + Hexadecanoate (n-C16:0) [extracellular space] -> H+ [cytosol] + Hexadecanoate (n-C16:0) [cytosol] | several | - | WP_031207313.1 | -
HDCAt2pp: Hexadecanoate transport via proton symport | H+ [periplasm] + Hexadecanoate (n-C16:0) [periplasm] -> H+ [cytosol] + Hexadecanoate (n-C16:0) [cytosol] | several | - | WP_021820786.1 or WP_031207313.1 | -
INSTt2: Inositol transport in via proton symport | H+ [extracellular space] + Myo-Inositol [extracellular space] <-> H+ [cytosol] + Myo-Inositol [cytosol] | several | - | - | -
Kt1: Potassium transport via uniport (facilitated diffusion) | Potassium [extracellular space] -> Potassium [cytosol] | several | - | WP_081694716.1 | -
LYSt3r: L lysine transport out via proton antiport reversible | L-Lysine [cytosol] + H+ [extracellular space] -> H+ [cytosol] + L-Lysine [extracellular space] | several | - | WP_021820867.1 | -
MALt10: Malate HNa lactate antiporter | L-Lactate [cytosol] + Sodium [cytosol] + 2 H+ [extracellular space] + L-Malate [extracellular space] -> 2 H+ [cytosol] + L-Malate [cytosol] + L-Lactate [extracellular space] + Sodium [extracellular space] | several | - | WP_021818652.1 | -
MALTHPabc | ATP [cytosol] + H2O [cytosol] + Maltoheptaose [extracellular space] -> ADP [cytosol] + H+ [cytosol] + Maltoheptaose [cytosol] + Phosphate [cytosol] | several | - | WP_021818095.1 and WP_021818096.1 and WP_021819416.1 | -
METabc: L-methionine transport via ABC system | ATP [cytosol] + H2O [cytosol] + L-Methionine [extracellular space] -> ADP [cytosol] + H+ [cytosol] + L-Methionine [cytosol] + Phosphate [cytosol] | several | - | WP_021821023.1 and WP_021821024.1 and WP_021821025.1 | -
MGt5: Magnesium transport in/out via permease (no H+) | Magnesium [extracellular space] -> Magnesium [cytosol] | several | - | WP_021817045.1 or WP_021819490.1 | -
MNabc: Manganese transport via ABC system | ATP [cytosol] + H2O [cytosol] + Mn2+ [extracellular space] -> ADP [cytosol] + H+ [cytosol] + Mn2+ [cytosol] + Phosphate [cytosol] | several | 3.6.3.35 | WP_021819125.1 and WP_021819126.1 and WP_021819128.1 and WP_031207899.1 | -
NADHNQR: NADH: quinone oxidoreductas, NQR-type | 4 H+ [cytosol] + Sodium [cytosol] + NADH [cytosol] + Ubiquinone-8 [cytosol] -> NAD+ [cytosol] + Ubiquinol-8 [cytosol] + 3 H+ [periplasm] + Sodium [periplasm] | several | - | WP_021817192.1 and WP_021817193.1 and WP_021817194.1 and WP_021817195.1 and WP_021817196.1 and WP_021817197.1 | -
NAt3_2: Sodium proton antiporter (H:NA is 2) | Sodium [cytosol] + 2 H+ [extracellular space] -> 2 H+ [cytosol] + Sodium [extracellular space] | several | - | WP_021818493.1 | -
NH4tpp_1: Ammonia ireversible transport (periplasm) | H+ [periplasm] + Ammonium [periplasm] -> H+ [cytosol] + Ammonium [cytosol] | several | - | WP_021817017.1 | -
NIabc: Nickel transport via ABC system | ATP [cytosol] + H2O [cytosol] + Nickel [extracellular space] -> ADP [cytosol] + H+ [cytosol] + Nickel [cytosol] + Phosphate [cytosol] | several | 3.6.3.24 | - | -
OAO5t3pp: O-antigen unit (O5) translocase | H+ [periplasm] + Undecaprenyl diphosphate galactose-rhamnose-mannose-abequose-acetyl [cytosol] -> H+ [cytosol] + Undecaprenyl diphosphate galactose-rhamnose-mannose-abequose-acetyl [periplasm] | several | - | - | -
OAO5t3ex: O-antigen unit (O5) translocase | Undecaprenyl diphosphate galactose-rhamnose-mannose-abequose-acetyl [periplasm] -> Undecaprenyl diphosphate galactose-rhamnose-mannose-abequose-acetyl [extracellular space] | several | - | - | -
OCDCAt2: Octadecanoate transport via proton symport | H+ [extracellular space] + Octadecanoate (n-C18:0) [extracellular space] -> H+ [cytosol] + Octadecanoate (n-C18:0) [cytosol] | several | - | WP_031207313.1 | -
OCDCAt2pp: Octadecanoate transport via proton symport | H+ [periplasm] + Octadecanoate (n-C18:0) [periplasm] -> H+ [cytosol] + Octadecanoate (n-C18:0) [cytosol] | several | - | WP_021820698.1 | -
OCDCEAt2pp: Octadecenoate transport via proton symport | H+ [periplasm] + Octadecenoate (n-C18:1) [periplasm] -> H+ [cytosol] + Octadecenoate (n-C18:1) [cytosol] | several | - | WP_021820698.1 | -
PIabc: Phosphate transport via ABC system | ATP [cytosol] + H2O [cytosol] + Phosphate [extracellular space] -> ADP [cytosol] + H+ [cytosol] + 2 Phosphate [cytosol] | several | 3.6.3.27 | WP_031208702.1 | -
RAFFINt2: Raffinose transport in via proton symport | H+ [extracellular space] + Raffinose [extracellular space] -> H+ [cytosol] + Raffinose [cytosol] | several | - | - | -
RIBabc: D-ribose transport via ABC system | ATP [cytosol] + H2O [cytosol] + D-Ribose [extracellular space] -> ADP [cytosol] + H+ [cytosol] + Phosphate [cytosol] + D-Ribose [cytosol] | several | 3.6.3.17 | WP_021818095.1 and WP_021818096.1 and WP_021819416.1 | -
SO4t2: Sulfate transport in via proton symport | H+ [extracellular space] + Sulfate [extracellular space] -> H+ [cytosol] + Sulfate [cytosol] | several | - | WP_021817630.1 or WP_021818460.1 | -
St: Sulfur diffusion | Sulfur [extracellular space] <-> Sulfur [cytosol] | several | - | none (spontaneous) | -
SUCpts: Sucrose transport via PEP:Pyr PTS | Phosphoenolpyruvate [cytosol] + Sucrose [extracellular space] -> Pyruvate [cytosol] + Sucrose 6-phosphate [cytosol] | several | - | - | -
SULabc: Sulfate transport via ABC system | ATP [cytosol] + H2O [cytosol] + Sulfate [extracellular space] -> ADP [cytosol] + H+ [cytosol] + Phosphate [cytosol] + Sulfate [cytosol] | several | 3.6.3.25 | WP_021817630.1 or (WP_021820344.1 and WP_021820345.1 and WP_021820347.1 and WP_031208558.1) | -
THMabc: Thiamine transport via ABC system | ATP [cytosol] + H2O [cytosol] + Thiamin [extracellular space] -> ADP [cytosol] + H+ [cytosol] + Phosphate [cytosol] + Thiamin [cytosol] | several | - | WP_021820216.1 and WP_021820217.1 and WP_031208521.1 | -
THMDt2: Thymidine transport in via proton symport | H+ [extracellular space] + Thymidine [extracellular space] -> H+ [cytosol] + Thymidine [cytosol] | several | - | WP_021818811.1 | -
TSULabc: Thiosulfate transport via ABC system | ATP [cytosol] + H2O [cytosol] + Thiosulfate [extracellular space] -> ADP [cytosol] + H+ [cytosol] + Phosphate [cytosol] + Thiosulfate [cytosol] | several | 3.6.3.25 | WP_021817630.1 or (WP_021820344.1 and WP_021820345.1 and WP_021820347.1 and WP_031208558.1) | -
TTDCAt2: Tetradecanoate transport via proton symport | H+ [extracellular space] + Tetradecanoate (n-C14:0) [extracellular space] -> H+ [cytosol] + Tetradecanoate (n-C14:0) [cytosol] | several | - | WP_031207313.1 | -
URAt2: Uracil transport in via proton symport | H+ [extracellular space] + Uracil [extracellular space] -> H+ [cytosol] + Uracil [cytosol] | several | - | WP_021818357.1 or WP_021818359.1 or WP_031208886.1 | -
URATEt_1: Urate permease | H+ [extracellular space] + Urate [extracellular space] <-> H+ [cytosol] + Urate [cytosol] | several | - | WP_021817921.1 | -
XANt2: Xanthine transport in via proton symport | H+ [extracellular space] + Xanthine [extracellular space] -> H+ [cytosol] + Xanthine [cytosol] | several | - | WP_021816992.1 or WP_021819169.1 | -
XYLabc: D-xylose transport via ABC system | ATP [cytosol] + H2O [cytosol] + D-Xylose [extracellular space] -> ADP [cytosol] + H+ [cytosol] + Phosphate [cytosol] + D-Xylose [cytosol] | several | - | WP_021818095.1 and WP_021818096.1 and WP_021819416.1 | -
XYLt2: D-xylose transport in via proton symport | H+ [extracellular space] + D-Xylose [extracellular space] -> H+ [cytosol] + D-Xylose [cytosol] | several | - | WP_021819753.1 | -
NO2t2r: Nitrite transport in via proton symport, reversible | H+ [extracellular space] + Nitrite [extracellular space] <-> H+ [cytosol] + Nitrite [cytosol] | several | - | WP_021817875.1 | -
NO3t7: Nitrate transport in via nitrite antiport | Nitrite [cytosol] + Nitrate [extracellular space] -> Nitrate [cytosol] + Nitrite [extracellular space] | several | - | WP_021817875.1 | -